Coenzyme metabolism > prenylquinone biosynthesis > 4-hydroxybenzoate biosynthesis
Cenchrus purpureus, MapMan bin assignment (PLAZA 5.0)

Identifier: 7.8.1
Parent bin: Coenzyme metabolism > prenylquinone biosynthesis
Child terms with annotated genes: Coenzyme metabolism > prenylquinone biosynthesis > 4-hydroxybenzoate biosynthesis > p-coumarate:CoA ligase (4CL) (10)

Coenzyme metabolism > prenylquinone biosynthesis > 4-hydroxybenzoate biosynthesis > p-coumarate:CoA ligase (4CL) (10):
GWHGAORA001987 GWHGAORA001993 GWHGAORA012501 GWHGAORA015552 GWHGAORA029241 GWHGAORA029247 GWHGAORA036209 GWHGAORA057222 GWHGAORA058528 GWHGAORA060341
